# CCR3
Organism: Pan troglodytes

Ligands in cell-cell communication lists:
1. CCL11: listed by ConnectomeDB2025; inferred from the human pair; PMID 10854442, 15207250, 16339911, 8609214, 8642344, 8676064, 9276730, 9712872
2. CCL13: listed by ConnectomeDB2025; inferred from the human pair; PMID 12149192, 16339911, 9005985, 9276730
3. CCL14: listed by ConnectomeDB2025; inferred from the human pair; PMID 11085751
4. CCL15: listed by ConnectomeDB2025; inferred from the human pair; PMID 9346309
5. CCL18: listed by ConnectomeDB2025; inferred from the human pair; PMID 23951310
6. CCL2: listed by ConnectomeDB2025; inferred from the human pair; PMID 15207250
7. CCL24: listed by ConnectomeDB2025; inferred from the human pair; PMID 12218106, 15207250, 16339911
8. CCL26: listed by ConnectomeDB2025; inferred from the human pair; PMID 10488147, 15207250, 16339911
9. CCL28: listed by ConnectomeDB2025; inferred from the human pair; PMID 10975800
10. CCL3 (C-C motif chemokine 3): listed by ConnectomeDB2025; inferred from the human pair; PMID 7594543
11. CCL4: listed by ConnectomeDB2025; inferred from the human pair; PMID 7622448
12. CCL5: listed by ConnectomeDB2025; inferred from the human pair; PMID 8642344, 9289016
13. CCL7: listed by ConnectomeDB2025; inferred from the human pair; PMID 8642344
14. CCL8: listed by ConnectomeDB2025; inferred from the human pair; PMID 9005985
15. CXCL10: listed by ConnectomeDB2025; inferred from the human pair; PMID 11110785
16. CXCL11: listed by ConnectomeDB2025; inferred from the human pair; PMID 11110785
17. CXCL9: listed by ConnectomeDB2025; inferred from the human pair; PMID 11110785